Maturation

Organism: Solanum lycopersicum
Source: Plant Reactome R-SLY-9675782

Inferred computationally, by protein orthology, from the curated rice pathway; names of forms and residue numbers follow that pathway's proteins.

Part of: Synthesis of DNA

Steps (the source gives no order; links and order are inferred where one step's product is used by another):

(1) Recruitment of DNA2 endonuclease
Inputs: Processive complex:Okazaki fragment:Flap:RPA heterotrimer + LOC101244042
Outputs: Processive complex:Okazaki fragment:Flap:RPA heterotrimer:DNA2
Location: nucleoplasm
Where:
  Processive complex:Okazaki fragment:Flap:RPA heterotrimer = complex of Processive complex:Okazaki fragment:Flap, RPA-C
  Processive complex:Okazaki fragment:Flap = complex of Processive complex:Okazaki fragment, Flap
  Processive complex:Okazaki fragment = complex of Processive complex, Okazaki fragment
  Processive complex = complex of DNA polymerase delta tetramer, RNA primer:DNA primer:origin duplex:PCNA homotrimer
  DNA polymerase delta tetramer = complex of LOC101256637, LOC101243681, LOC101258997, Homologues of POLD4
  Homologues of POLD4 = any of LOC101262116, LOC101255630
  RNA primer:DNA primer:origin duplex:PCNA homotrimer = complex of RNA primer:origin duplex:DNA primer, PCNA homotrimer
  RNA primer:origin duplex:DNA primer = complex of DNA primer, RNA primer:origin duplex:DNA polymerase alpha:primase complex
  RNA primer:origin duplex:DNA polymerase alpha:primase complex = complex of RNA primer, origin of replication, DNA polymerase alpha:primase
  DNA polymerase alpha:primase = complex of DNApolalpha, Solyc05g014540.3, LOC101266715, Ghost homologue of POLA4
  PCNA homotrimer = complex of 3 pcna
  RPA-C = complex of LOC101252714, Ghost homologue of RPA1C, Ghost homologue of RPA2C
  Processive complex:Okazaki fragment:Flap:RPA heterotrimer:DNA2 = complex of Processive complex:Okazaki fragment:Flap:RPA heterotrimer, LOC101244042
Next: step 2

(2) Removal of RNA primer and dissociation of RPA and DNA2
Inputs: Processive complex:Okazaki fragment:Flap:RPA heterotrimer:DNA2
Outputs: Processive complex:Okazaki fragment:Remaining flap + RPA-C + LOC101244042 + AMP + CMP + GMP + UMP
Location: nucleoplasm
Where:
  Processive complex:Okazaki fragment:Remaining flap = complex of Okazaki fragment, Remaining Flap, origin of replication, PCNA homotrimer, DNA polymerase delta tetramer
  CMP = cytidine 5'-monophosphate(2-)
  GMP = guanosine 5'-monophosphate(2-)
  UMP = uridine 5'-monophosphate(2-)
Next: step 1, step 3

(3) Removal of remaining Flap
Inputs: Processive complex:Okazaki fragment:Remaining flap
Outputs: Processive complex:nicked DNA from adjacent Okazaki fragments
Location: nucleoplasm
Enzyme or catalyst: LOC101268807, 5'-flap endonuclease activity
Where:
  Processive complex:nicked DNA from adjacent Okazaki fragments = complex of origin of replication, PCNA homotrimer, DNA polymerase delta tetramer, Okazaki fragment minus Flap

(4) Joining of adjacent Okazaki fragments
Inputs: Okazaki fragment
Outputs: ligated okazaki fragment
Location: nucleoplasm
Enzyme or catalyst: LOC101262281, DNA ligase activity (EC 6.5.1)

Genes (13): DNApolalpha, LOC101243681, LOC101244042, LOC101252714, LOC101255630, LOC101256637, LOC101258997, LOC101262116, LOC101262281, LOC101266715, LOC101268807, Solyc05g014540.3, pcna